# Nucleotide excision repair - Thalassovita mediterranea
KEGG pathway tmd03420
Organism: Thalassovita mediterranea (Prokaryotes > Bacteria > Alphaproteobacteria > Thalassovita)
Genes are placed on KEGG's reference pathway by orthology. The organism may not use every step.
Class: Genetic Information Processing > Replication and repair

[Genes]
  mfd (KUV46_13030): transcription-repair coupling factor [K03723; EC 5.6.2.4]
  uvrA (KUV46_11845): excinuclease ABC subunit UvrA [K03701]
  uvrB (KUV46_00575): excinuclease ABC subunit UvrB [K03702]
  uvrC (KUV46_04375): excinuclease ABC subunit UvrC [K03703]
  KUV46_02900: UvrD-helicase domain-containing protein [K03657; EC 5.6.2.4]
  polA (KUV46_01485): DNA polymerase I [K02335; EC 2.7.7.7]
  ligA (KUV46_02080): NAD-dependent DNA ligase LigA [K01972; EC 6.5.1.2]
